MapMan bin: Protein biosynthesis > ribosome biogenesis > small ribosomal subunit (SSU) > SSU processome > pre-40S ribosomal subunit nuclear export > protein kinase (RIO2)
Species: Salvia bowleyana
Database: MapMan bin assignment (PLAZA 5.0)
Identifier: 17.1.3.2.2.3
Parent bin: Protein biosynthesis > ribosome biogenesis > small ribosomal subunit (SSU) > SSU processome > pre-40S ribosomal subunit nuclear export

Genes assigned to this bin (2):
- SalBow6G1632
- SalBow1G2458
